MapMan bin: Protein homeostasis
Species: Coffea canephora
Database: MapMan bin assignment (PLAZA 5.0)
Identifier: 19
Child terms with annotated genes: Protein homeostasis > protein quality control (114); Protein homeostasis > ubiquitin-proteasome system (527); Protein homeostasis > autophagy (42); Protein homeostasis > proteolysis (369); Protein homeostasis > protein repair (1)

Protein homeostasis > protein quality control (114):
- Cc00_g05120
- Cc00_g05940
- Cc00_g06440
- Cc00_g07590
- Cc00_g08170
- Cc00_g08430
- Cc00_g15100
- Cc00_g15850
- Cc00_g21920
- Cc01_g00200
- Cc01_g05820
- Cc01_g07750
- Cc01_g10720
- Cc01_g12670
- Cc01_g12720
- Cc01_g12750
- Cc01_g13210
- Cc01_g13580
- Cc01_g14550
- Cc01_g17440
- Cc01_g20740
- Cc01_g21260
- Cc02_g00740
- Cc02_g00910
- Cc02_g02210
- Cc02_g02350
- Cc02_g04250
- Cc02_g07120
- Cc02_g07130
- Cc02_g07140
- Cc02_g07150
- Cc02_g08040
- Cc02_g09310
- Cc02_g11720
- Cc02_g13840
- Cc02_g20600
- Cc02_g21370
- Cc02_g22690
- Cc02_g22700
- Cc02_g23260
- Cc02_g23670
- Cc02_g24820
- Cc02_g25610
- Cc02_g27440
- Cc02_g34920
- Cc02_g36120
- Cc03_g03680
- Cc03_g04650
- Cc03_g07040
- Cc04_g00900
- Cc04_g01900
- Cc04_g02750
- Cc04_g03440
- Cc04_g04290
- Cc04_g04480
- Cc04_g05030
- Cc04_g05250
- Cc04_g05660
- Cc04_g06000
- Cc04_g13530
- Cc04_g15790
- Cc05_g00190
- Cc05_g01640
- Cc05_g02280
- Cc05_g03490
- Cc05_g07720
- Cc05_g13150
- Cc05_g14280
- Cc05_g15320
- Cc06_g01020
- Cc06_g01080
- Cc06_g01290
- Cc06_g01960
- Cc06_g02380
- Cc06_g03820
- Cc06_g08910
- Cc06_g12530
- Cc06_g14710
- Cc06_g19940
- Cc06_g21380
- Cc06_g21390
- Cc06_g21400
- Cc07_g07860
- Cc07_g11350
- Cc07_g13330
- Cc07_g20440
- Cc08_g06110
- Cc08_g07620
- Cc08_g08320
- Cc08_g11130
- Cc08_g12550
- Cc08_g12570
- Cc08_g14000
- Cc08_g15170
- Cc09_g01790
- Cc09_g01840
- Cc09_g03930
- Cc09_g06020
- Cc09_g08670
- Cc10_g00030
- Cc10_g01540
- Cc10_g06340
- Cc10_g09910
- Cc10_g10340
- Cc10_g10650
- Cc10_g10810
- Cc10_g10820
- Cc10_g11150
- Cc10_g13220
- Cc10_g15410
- Cc11_g08510
- Cc11_g11280
- Cc11_g11420
- Cc11_g14840

Protein homeostasis > ubiquitin-proteasome system (527):
Cc00_g00070, Cc00_g00190, Cc00_g01300, Cc00_g04070, Cc00_g04430, Cc00_g05130, Cc00_g05370, Cc00_g05760, Cc00_g05950, Cc00_g06090, Cc00_g07130, Cc00_g07670, Cc00_g08020, Cc00_g08700, Cc00_g10760, Cc00_g12400, Cc00_g13320, Cc00_g13900, Cc00_g15750, Cc00_g15880, Cc00_g17030, Cc00_g19110, Cc00_g20210, Cc00_g20300, Cc00_g21760,
Cc00_g22570, Cc00_g23100, Cc00_g24230, Cc00_g24530, Cc00_g24620, Cc00_g25790, Cc00_g27050, Cc00_g27470, Cc00_g29440, Cc00_g30280, Cc00_g30460, Cc00_g31150, Cc00_g34080, Cc00_g34510, Cc01_g00280, Cc01_g00880, Cc01_g00890, Cc01_g01540, Cc01_g01850, Cc01_g01920, Cc01_g01930, Cc01_g01940, Cc01_g02380, Cc01_g02400, Cc01_g02740,
Cc01_g02750, Cc01_g04500, Cc01_g05700, Cc01_g05720, Cc01_g06210, Cc01_g06240, Cc01_g06380, Cc01_g06800, Cc01_g06860, Cc01_g07310, Cc01_g07430, Cc01_g07700, Cc01_g07780, Cc01_g07850, Cc01_g08650, Cc01_g08850, Cc01_g10140, Cc01_g10600, Cc01_g10770, Cc01_g11050, Cc01_g11190, Cc01_g11440, Cc01_g11450, Cc01_g11580, Cc01_g11590,
Cc01_g11690, Cc01_g11710, Cc01_g12110, Cc01_g12250, Cc01_g12630, Cc01_g12740, Cc01_g12760, Cc01_g13100, Cc01_g13220, Cc01_g14150, Cc01_g14350, Cc01_g14520, Cc01_g14650, Cc01_g14960, Cc01_g15380, Cc01_g15400, Cc01_g15640, Cc01_g15770, Cc01_g16370, Cc01_g16380, Cc01_g16880, Cc01_g17030, Cc01_g17080, Cc01_g17090, Cc01_g17110,
Cc01_g17400, Cc01_g17630, Cc01_g17710, Cc01_g18250, Cc01_g18430, Cc01_g18840, Cc01_g19810, Cc01_g19840, Cc01_g20110, Cc01_g20360, Cc01_g20420, Cc01_g20500, Cc01_g21350, Cc02_g00340, Cc02_g01560, Cc02_g01710, Cc02_g02170, Cc02_g02670, Cc02_g03250, Cc02_g03340, Cc02_g04230, Cc02_g04610, Cc02_g05400, Cc02_g05680, Cc02_g05690,
Cc02_g06650, Cc02_g06850, Cc02_g07270, Cc02_g07400, Cc02_g07560, Cc02_g08020, Cc02_g08050, Cc02_g08700, Cc02_g09210, Cc02_g10070, Cc02_g10260, Cc02_g10790, Cc02_g10980, Cc02_g11070, Cc02_g12440, Cc02_g12740, Cc02_g13140, Cc02_g13290, Cc02_g13930, Cc02_g15090, Cc02_g15710, Cc02_g16240, Cc02_g16280, Cc02_g16870, Cc02_g17210,
Cc02_g17230, Cc02_g17900, Cc02_g17910, Cc02_g17990, Cc02_g18090, Cc02_g18930, Cc02_g18950, Cc02_g19010, Cc02_g19730, Cc02_g20070, Cc02_g20510, Cc02_g20940, Cc02_g21030, Cc02_g21130, Cc02_g21510, Cc02_g22140, Cc02_g22150, Cc02_g22460, Cc02_g23620, Cc02_g24800, Cc02_g25080, Cc02_g25580, Cc02_g26090, Cc02_g26240, Cc02_g27040,
Cc02_g27080, Cc02_g27840, Cc02_g29350, Cc02_g29700, Cc02_g30350, Cc02_g31520, Cc02_g31540, Cc02_g31570, Cc02_g31580, Cc02_g31600, Cc02_g31990, Cc02_g33740, Cc02_g33750, Cc02_g34180, Cc02_g34200, Cc02_g34400, Cc02_g36170, Cc02_g36680, Cc02_g37090, Cc02_g37240, Cc02_g37360, Cc02_g37400, Cc02_g37910, Cc02_g38110, Cc02_g38220,
Cc02_g38340, Cc02_g38610, Cc02_g38670, Cc02_g38810, Cc02_g38830, Cc02_g38940, Cc02_g39010, Cc02_g39440, Cc02_g39720, Cc03_g00480, Cc03_g00510, Cc03_g00930, Cc03_g01820, Cc03_g02030, Cc03_g02510, Cc03_g02740, Cc03_g03260, Cc03_g04050, Cc03_g04580, Cc03_g05390, Cc03_g05610, Cc03_g06100, Cc03_g06540, Cc03_g07170, Cc03_g07520,
Cc03_g07530, Cc03_g07730, Cc03_g07890, Cc03_g09980, Cc03_g11290, Cc03_g12190, Cc03_g12650, Cc03_g12860, Cc03_g14080, Cc03_g15070, Cc03_g15140, Cc03_g15240, Cc04_g00590, Cc04_g00640, Cc04_g00660, Cc04_g00740, Cc04_g01320, Cc04_g02170, Cc04_g03370, Cc04_g03870, Cc04_g05410, Cc04_g05500, Cc04_g06210, Cc04_g06840, Cc04_g07850,
Cc04_g08480, Cc04_g09520, Cc04_g10290, Cc04_g10500, Cc04_g10700, Cc04_g10750, Cc04_g11140, Cc04_g11930, Cc04_g11950, Cc04_g11960, Cc04_g12080, Cc04_g12540, Cc04_g12840, Cc04_g12920, Cc04_g13010, Cc04_g13540, Cc04_g15150, Cc04_g15380, Cc04_g15420, Cc04_g16210, Cc05_g00140, Cc05_g00590, Cc05_g00600, Cc05_g00850, Cc05_g01200,
Cc05_g01450, Cc05_g02820, Cc05_g02960, Cc05_g03750, Cc05_g04590, Cc05_g06390, Cc05_g07090, Cc05_g07440, Cc05_g07690, Cc05_g07700, Cc05_g08050, Cc05_g08280, Cc05_g08430, Cc05_g08680, Cc05_g08700, Cc05_g10140, Cc05_g10240, Cc05_g10380, Cc05_g11230, Cc05_g11530, Cc05_g11670, Cc05_g12150, Cc05_g12790, Cc05_g13290, Cc05_g13670,
Cc05_g13690, Cc05_g14200, Cc05_g15020, Cc05_g15260, Cc05_g15470, Cc05_g15480, Cc05_g15630, Cc05_g15820, Cc05_g15830, Cc05_g16100, Cc05_g16280, Cc05_g16490, Cc06_g00510, Cc06_g01440, Cc06_g01730, Cc06_g02090, Cc06_g02320, Cc06_g02620, Cc06_g02730, Cc06_g03520, Cc06_g03760, Cc06_g03850, Cc06_g03860, Cc06_g04100, Cc06_g04140,
Cc06_g04760, Cc06_g04900, Cc06_g05440, Cc06_g05690, Cc06_g05910, Cc06_g06310, Cc06_g06620, Cc06_g06630, Cc06_g06760, Cc06_g06810, Cc06_g07080, Cc06_g07640, Cc06_g07820, Cc06_g08180, Cc06_g09040, Cc06_g09830, Cc06_g10160, Cc06_g10660, Cc06_g11910, Cc06_g12220, Cc06_g12310, Cc06_g12760, Cc06_g12920, Cc06_g13930, Cc06_g13960,
Cc06_g13970, Cc06_g13980, Cc06_g15070, Cc06_g15660, Cc06_g15690, Cc06_g15750, Cc06_g16410, Cc06_g16460, Cc06_g17260, Cc06_g17390, Cc06_g17570, Cc06_g19090, Cc06_g19620, Cc06_g22040, Cc06_g22700, Cc06_g22720, Cc06_g22800, Cc06_g23460, Cc07_g00090, Cc07_g00410, Cc07_g00570, Cc07_g01020, Cc07_g02430, Cc07_g02600, Cc07_g02910,
Cc07_g03100, Cc07_g03140, Cc07_g03450, Cc07_g03830, Cc07_g03880, Cc07_g03920, Cc07_g04070, Cc07_g04100, Cc07_g04590, Cc07_g05020, Cc07_g05160, Cc07_g05240, Cc07_g06140, Cc07_g06190, Cc07_g06240, Cc07_g06400, Cc07_g06640, Cc07_g06850, Cc07_g06970, Cc07_g07000, Cc07_g07760, Cc07_g08060, Cc07_g08260, Cc07_g08330, Cc07_g08860,
Cc07_g09650, Cc07_g09940, Cc07_g10130, Cc07_g10940, Cc07_g11080, Cc07_g11120, Cc07_g11290, Cc07_g11700, Cc07_g12050, Cc07_g13140, Cc07_g14510, Cc07_g14540, Cc07_g14850, Cc07_g15070, Cc07_g15110, Cc07_g16220, Cc07_g16680, Cc07_g16710, Cc07_g17410, Cc07_g17420, Cc07_g17800, Cc07_g18890, Cc08_g02460, Cc08_g02930, Cc08_g02970,
Cc08_g03170, Cc08_g03830, Cc08_g05690, Cc08_g05810, Cc08_g06790, Cc08_g07000, Cc08_g07560, Cc08_g08340, Cc08_g11880, Cc08_g12200, Cc08_g14940, Cc08_g15040, Cc08_g15310, Cc08_g15590, Cc08_g15740, Cc08_g16350, Cc08_g16370, Cc08_g16590, Cc08_g16950, Cc09_g00810, Cc09_g00820, Cc09_g00830, Cc09_g01080, Cc09_g01180, Cc09_g01870,
Cc09_g03100, Cc09_g03160, Cc09_g04050, Cc09_g05180, Cc09_g06790, Cc09_g06820, Cc09_g09120, Cc09_g09820, Cc09_g10180, Cc09_g10380, Cc09_g10430, Cc10_g00490, Cc10_g01210, Cc10_g01520, Cc10_g02360, Cc10_g02620, Cc10_g03080, Cc10_g03300, Cc10_g03400, Cc10_g03460, Cc10_g03520, Cc10_g04380, Cc10_g04640, Cc10_g04760, Cc10_g04870,
Cc10_g05920, Cc10_g06570, Cc10_g06590, Cc10_g06830, Cc10_g07400, Cc10_g08060, Cc10_g08150, Cc10_g08380, Cc10_g10230, Cc10_g10260, Cc10_g11660, Cc10_g12000, Cc10_g12020, Cc10_g12240, Cc10_g13230, Cc10_g13590, Cc10_g14120, Cc10_g14580, Cc10_g15570, Cc10_g15790, Cc10_g16100, Cc11_g00210, Cc11_g00800, Cc11_g03280, Cc11_g03310,
Cc11_g03510, Cc11_g04270, Cc11_g04870, Cc11_g06300, Cc11_g07010, Cc11_g07290, Cc11_g08810, Cc11_g09060, Cc11_g09550, Cc11_g09640, Cc11_g11390, Cc11_g11890, Cc11_g12320, Cc11_g12590, Cc11_g12900, Cc11_g13000, Cc11_g13120, Cc11_g14570, Cc11_g14630, Cc11_g15020, Cc11_g16030, Cc11_g16060, Cc11_g16300, Cc11_g16320, Cc11_g16730,
Cc11_g16760, Cc11_g16770

Protein homeostasis > autophagy (42):
Cc04_g10820, Cc06_g14300, Cc02_g18700, Cc00_g21000, Cc02_g05060, Cc06_g10590, Cc08_g14060, Cc03_g07940, Cc07_g17430, Cc06_g02180, Cc04_g11550, Cc06_g14510, Cc02_g32430, Cc11_g02590, Cc02_g00570, Cc07_g17460, Cc11_g15270, Cc05_g13210, Cc02_g06010, Cc05_g13910, Cc00_g10480, Cc01_g21890, Cc00_g23640, Cc04_g10810, Cc10_g06030,
Cc02_g04470, Cc01_g15870, Cc05_g08130, Cc08_g12690, Cc05_g04390, Cc03_g04990, Cc07_g12790, Cc02_g39260, Cc02_g14720, Cc11_g13830, Cc07_g05640, Cc11_g03300, Cc05_g11360, Cc02_g38170, Cc09_g01620, Cc01_g02410, Cc01_g20570

Protein homeostasis > proteolysis (369):
Cc04_g12960, Cc08_g10720, Cc02_g18590, Cc08_g11340, Cc00_g17490, Cc02_g18580, Cc00_g07920, Cc08_g12330, Cc01_g19650, Cc06_g13500, Cc01_g02650, Cc11_g14190, Cc01_g09200, Cc02_g19750, Cc04_g07260, Cc02_g29650, Cc00_g14040, Cc07_g07530, Cc08_g14130, Cc01_g00070, Cc04_g14510, Cc11_g01200, Cc04_g08360, Cc09_g03760, Cc07_g02490,
Cc06_g17050, Cc03_g03180, Cc05_g05480, Cc04_g09630, Cc04_g09640, Cc01_g04320, Cc04_g08400, Cc10_g12140, Cc00_g31050, Cc06_g05520, Cc00_g32020, Cc02_g28840, Cc04_g07350, Cc08_g00090, Cc06_g12230, Cc06_g20400, Cc11_g13420, Cc02_g22260, Cc04_g05320, Cc03_g14010, Cc06_g16790, Cc00_g06340, Cc11_g16440, Cc00_g17780, Cc01_g10080,
Cc00_g04330, Cc01_g09140, Cc09_g07150, Cc08_g12510, Cc08_g13000, Cc08_g06740, Cc02_g27670, Cc11_g08650, Cc00_g14050, Cc01_g17110, Cc02_g12780, Cc01_g21500, Cc00_g14060, Cc09_g03750, Cc11_g05200, Cc01_g21440, Cc06_g14840, Cc02_g03870, Cc06_g16760, Cc06_g16830, Cc00_g13300, Cc06_g20770, Cc02_g11330, Cc06_g14520, Cc07_g20610,
Cc01_g02440, Cc05_g01770, Cc00_g29900, Cc00_g10460, Cc07_g08150, Cc00_g06130, Cc06_g16770, Cc07_g05900, Cc07_g00800, Cc04_g05910, Cc00_g08980, Cc02_g35000, Cc06_g02500, Cc10_g03970, Cc00_g13520, Cc03_g16260, Cc10_g15280, Cc11_g14130, Cc10_g02300, Cc02_g34110, Cc01_g20240, Cc02_g28890, Cc10_g11700, Cc05_g08640, Cc08_g10000,
Cc08_g13010, Cc00_g19100, Cc02_g27570, Cc01_g03770, Cc06_g06300, Cc01_g09230, Cc00_g36020, Cc05_g05450, Cc08_g05030, Cc09_g10060, Cc02_g07240, Cc11_g08630, Cc04_g08330, Cc06_g08880, Cc03_g03190, Cc09_g02360, Cc01_g16060, Cc00_g33090, Cc00_g18570, Cc01_g02630, Cc02_g03290, Cc01_g15280, Cc04_g08380, Cc02_g35860, Cc07_g11240,
Cc01_g09220, Cc07_g02170, Cc02_g00710, Cc10_g08410, Cc08_g11020, Cc04_g05560, Cc09_g01990, Cc05_g13770, Cc02_g28950, Cc05_g03900, Cc04_g08410, Cc00_g28730, Cc01_g07680, Cc11_g08640, Cc01_g07170, Cc01_g10440, Cc11_g10660, Cc02_g23730, Cc00_g12660, Cc10_g16280, Cc06_g16820, Cc07_g08270, Cc11_g02570, Cc02_g28930, Cc02_g28910,
Cc07_g13250, Cc00_g23760, Cc06_g07110, Cc06_g15340, Cc01_g10120, Cc10_g04600, Cc11_g12380, Cc01_g06020, Cc08_g11950, Cc08_g13400, Cc08_g10320, Cc02_g34660, Cc06_g16750, Cc07_g15650, Cc10_g04610, Cc00_g04950, Cc06_g14430, Cc01_g19660, Cc10_g02310, Cc00_g03370, Cc02_g23740, Cc02_g37030, Cc02_g17590, Cc01_g03780, Cc00_g30290,
Cc02_g10820, Cc06_g10580, Cc10_g12030, Cc05_g05460, Cc09_g10040, Cc02_g29530, Cc01_g03790, Cc02_g01550, Cc04_g08320, Cc02_g20780, Cc09_g03770, Cc04_g14400, Cc07_g18340, Cc07_g04220, Cc10_g05090, Cc09_g01240, Cc02_g19100, Cc10_g16270, Cc10_g03960, Cc04_g10400, Cc00_g20990, Cc01_g09250, Cc01_g09160, Cc06_g14970, Cc02_g35480,
Cc00_g04110, Cc06_g07060, Cc05_g05470, Cc04_g08390, Cc11_g13380, Cc10_g01350, Cc01_g06040, Cc04_g14300, Cc00_g10320, Cc02_g28830, Cc03_g00020, Cc01_g10090, Cc07_g07930, Cc07_g11230, Cc02_g13630, Cc02_g24560, Cc09_g04340, Cc09_g00790, Cc03_g04970, Cc02_g11470, Cc03_g10720, Cc04_g01550, Cc11_g03520, Cc02_g28900, Cc06_g04820,
Cc04_g07410, Cc00_g34410, Cc05_g04080, Cc03_g04980, Cc02_g28940, Cc02_g37040, Cc03_g13600, Cc10_g15770, Cc04_g07360, Cc10_g03360, Cc04_g07380, Cc00_g02520, Cc04_g02290, Cc00_g34040, Cc08_g09800, Cc01_g13940, Cc11_g08610, Cc01_g09240, Cc06_g02550, Cc06_g10780, Cc08_g09790, Cc08_g01930, Cc00_g28720, Cc07_g12510, Cc06_g02420,
Cc11_g15310, Cc07_g08970, Cc00_g23530, Cc02_g09800, Cc07_g00470, Cc02_g17840, Cc10_g00780, Cc08_g11370, Cc01_g10450, Cc02_g11120, Cc06_g15320, Cc00_g12810, Cc01_g06030, Cc10_g03230, Cc10_g04580, Cc08_g09870, Cc00_g23880, Cc01_g19640, Cc04_g07970, Cc01_g12990, Cc02_g00070, Cc02_g04060, Cc02_g03730, Cc09_g10100, Cc01_g00230,
Cc10_g03980, Cc02_g10850, Cc04_g04920, Cc00_g21930, Cc09_g03790, Cc10_g05110, Cc00_g30520, Cc08_g14920, Cc02_g17740, Cc10_g03790, Cc11_g03040, Cc01_g08480, Cc11_g01090, Cc08_g06750, Cc01_g06060, Cc00_g21130, Cc09_g04910, Cc10_g03780, Cc02_g01810, Cc10_g12870, Cc00_g32550, Cc03_g01980, Cc02_g27650, Cc06_g09760, Cc02_g01540,
Cc07_g15850, Cc01_g06050, Cc00_g25610, Cc06_g16780, Cc02_g24180, Cc02_g12770, Cc01_g09150, Cc02_g33770, Cc01_g09210, Cc04_g00830, Cc11_g02270, Cc02_g39450, Cc01_g03880, Cc02_g16300, Cc06_g10940, Cc07_g19200, Cc10_g04820, Cc00_g28690, Cc08_g13440, Cc02_g11490, Cc00_g24420, Cc00_g17690, Cc07_g03310, Cc06_g10900, Cc01_g10070,
Cc04_g06020, Cc08_g01590, Cc10_g02220, Cc03_g16230, Cc00_g10010, Cc00_g29300, Cc06_g06270, Cc02_g03700, Cc07_g06750, Cc00_g12800, Cc06_g12200, Cc01_g06070, Cc04_g08350, Cc04_g07370, Cc04_g10790, Cc00_g01130, Cc00_g23900, Cc00_g20290, Cc04_g07330, Cc02_g38410, Cc02_g07570, Cc02_g29250, Cc06_g17060, Cc09_g10010, Cc00_g19300,
Cc10_g11720, Cc11_g10550, Cc07_g10460, Cc01_g13140, Cc05_g03500, Cc06_g19630, Cc02_g22440, Cc10_g14360, Cc01_g17760, Cc10_g00670, Cc04_g05930, Cc04_g04910, Cc05_g09780, Cc11_g16120, Cc10_g05100, Cc11_g05540, Cc09_g01440, Cc01_g10430, Cc02_g02430

Protein homeostasis > protein repair (1):
- Cc04_g10920
